Protein sumoylation in Auxenochlorella protothecoides

Class: Protein modification. Proteins placed by automatic annotation (unreviewed entries).

Other members. Genes: F751_5004 (A0A087SEK8)
